Organism: Cytobacillus depressus. Proteins placed by automatic annotation (unreviewed entries).

Sub-pathway: (R)-pantoate from 3-methyl-2-oxobutanoate
Step 1 of 2: 3-methyl-2-oxobutanoate hydroxymethyltransferase (EC 2.1.2.11). Genes: panB (F7731_01670, A0A6L3VB53)
  (6R)-5,10-methylene-5,6,7,8-tetrahydrofolate + 3-methyl-2-oxobutanoate + H2O = 2-dehydropantoate + (6S)-5,6,7,8-tetrahydrofolate [RHEA:11824]
Step 2 of 2: 2-dehydropantoate 2-reductase (EC 1.1.1.169). Genes: F7731_20125 (A0A6L3V218), F7731_07290 (A0A6L3V7J2), F7731_03295 (A0A6L3VGD6)
  (R)-pantoate + NADP(+) = 2-dehydropantoate + NADPH + H(+) [RHEA:16233]

Sub-pathway: beta-alanine from L-aspartate
Step 1 of 1: aspartate 1-decarboxylase (EC 4.1.1.11). Genes: panD (F7731_01660, A0A6L3VC33)
  L-aspartate + H(+) = beta-alanine + CO2 [RHEA:19497]

Sub-pathway: (R)-pantothenate from (R)-pantoate and beta-alanine
Step 1 of 1: pantoate--beta-alanine ligase (AMP-forming) (EC 6.3.2.1). Genes: panC (F7731_01665, A0A6L3V9F5)
  (R)-pantoate + beta-alanine + ATP = (R)-pantothenate + AMP + diphosphate + H(+) [RHEA:10912]

Pathway: (R)-pantothenate biosynthesis (cofactor biosynthesis) in Cytobacillus depressus.
